# Phosphonate and phosphinate metabolism - Fomitiporia mediterranea
KEGG pathway fme00440
Organism: Fomitiporia mediterranea (Eukaryotes > Fungi > Basidiomycetes > Agaricomycetes)
Derived from the reference map by orthology, which does not show that the pathway is active here.
Class: Metabolism > Metabolism of other amino acids

Reactions:
  CMP-2-aminoethylphosphonate => Diacylglyceryl-2-aminoethylphosphonate. CMP-2-aminoethylphosphonate + 1,2-Diacyl-sn-glycerol <=> CMP + Diacylglyceryl-2-aminoethylphosphonate (R04920, EC 2.7.8.1). Catalysed by ethanolaminephosphotransferase: FOMMEDRAFT_113814, FOMMEDRAFT_123760.
  N-Trimethyl-2-aminoethylphosphonate => CMP-N-trimethyl-2-aminoethylphosphonate. CTP + N-Trimethyl-2-aminoethylphosphonate <=> Diphosphate + CMP-N-trimethyl-2-aminoethylphosphonate (R02590, EC 2.7.7.15). Catalysed by choline-phosphate cytidylyltransferase: FOMMEDRAFT_104848, FOMMEDRAFT_18648.
